# Pantothenate and CoA biosynthesis - Microbacterium oryzae
KEGG pathway moj00770
Organism: Microbacterium oryzae (Prokaryotes > Bacteria > Actinomycetota > Microbacterium)
Derived from the reference map by orthology, which does not show that the pathway is active here.
Class: Metabolism > Metabolism of cofactors and vitamins

## Coenzyme A biosynthesis, pantothenate => CoA (module M00120, complete in this genome)
(1) Pantothenate => D-4'-Phosphopantothenate. ATP + Pantothenate <=> ADP + D-4'-Phosphopantothenate (R03018, EC 2.7.1.33). Catalysed by type I pantothenate kinase: D7D94_07240.
(2) D-4'-Phosphopantothenate => (R)-4'-Phosphopantothenoyl-L-cysteine. CTP + D-4'-Phosphopantothenate + L-Cysteine <=> CMP + Diphosphate + (R)-4'-Phosphopantothenoyl-L-cysteine (R04231, EC 6.3.2.5). Catalysed by phosphopantothenoylcysteine decarboxylase / phosphopantothenate---cysteine ligase: coaBC (D7D94_12455).
(3) (R)-4'-Phosphopantothenoyl-L-cysteine => Pantetheine 4'-phosphate. (R)-4'-Phosphopantothenoyl-L-cysteine <=> Pantetheine 4'-phosphate + CO2 (R03269, EC 4.1.1.36). Catalysed by phosphopantothenoylcysteine decarboxylase / phosphopantothenate---cysteine ligase: coaBC.
(4) Pantetheine 4'-phosphate <=> Dephospho-CoA. ATP + Pantetheine 4'-phosphate <=> Diphosphate + Dephospho-CoA (R03035, EC 2.7.7.3). Catalysed by pantetheine-phosphate adenylyltransferase: D7D94_04400.
(5) Dephospho-CoA => CoA. ATP + Dephospho-CoA <=> ADP + CoA (R00130, EC 2.7.1.24). Catalysed by dephospho-CoA kinase: D7D94_05170.

## Further reactions
L-Valine <=> 3-Methyl-2-oxobutanoic acid. L-Valine + 2-Oxoglutarate <=> 3-Methyl-2-oxobutanoic acid + L-Glutamate (R01214, EC 2.6.1.42). Catalysed by branched-chain amino acid aminotransferase: D7D94_04700.
CoA + Apo-[acyl-carrier protein] => Acyl-carrier protein + Adenosine 3',5'-bisphosphate. CoA + Apo-[acyl-carrier protein] <=> Adenosine 3',5'-bisphosphate + Acyl-carrier protein (R01625, EC 2.7.8.7). Catalysed by holo-[acyl-carrier protein] synthase: D7D94_07185.
Pyruvate => (S)-2-Acetolactate. (S)-2-Acetolactate + CO2 <=> 2 Pyruvate (R00226, EC 2.2.1.6). Catalysed by acetolactate synthase I/II/III large subunit: D7D94_05270; acetolactate synthase I/III small subunit: ilvN (D7D94_05265).
(S)-2-Acetolactate => (R)-2,3-Dihydroxy-3-methylbutanoate. (R)-2,3-Dihydroxy-3-methylbutanoate + NADP+ <=> (S)-2-Acetolactate + NADPH + H+ (R04439, EC 1.1.1.86). Catalysed by ketol-acid reductoisomerase: ilvC (D7D94_05260).
(R)-2,3-Dihydroxy-3-methylbutanoate => 3-Methyl-2-oxobutanoic acid. (R)-2,3-Dihydroxy-3-methylbutanoate <=> 3-Methyl-2-oxobutanoic acid + H2O (R04441, EC 4.2.1.9). Catalysed by dihydroxy-acid dehydratase: ilvD (D7D94_05275), D7D94_09880.
3-Ureidopropionate => beta-Alanine. 3-Ureidopropionate + H2O <=> beta-Alanine + CO2 + Ammonia (R00905, EC 3.5.1.6). Catalysed by beta-ureidopropionase / N-carbamoyl-L-amino-acid hydrolase: D7D94_05190.
Pantetheine => Pantetheine 4'-phosphate. ATP + Pantetheine <=> ADP + Pantetheine 4'-phosphate (R02971, EC 2.7.1.33). Catalysed by type I pantothenate kinase: D7D94_07240.
N-((R)-Pantothenoyl)-L-cysteine => (R)-4'-Phosphopantothenoyl-L-cysteine. ATP + N-((R)-Pantothenoyl)-L-cysteine <=> ADP + (R)-4'-Phosphopantothenoyl-L-cysteine (R04391, EC 2.7.1.33). Catalysed by type I pantothenate kinase: D7D94_07240.

## Modules complete in this genome
Valine/isoleucine biosynthesis, pyruvate => valine / 2-oxobutanoate => isoleucine (M00019)
Coenzyme A biosynthesis, pantothenate => CoA (M00120)
